N-acetylmuramate degradation in Micromonospora deserti

Class: Amino-sugar metabolism. Proteins placed by automatic annotation (unreviewed entries).

Member: N-acetylmuramic acid 6-phosphate etherase (EC 4.2.1.126). Genes: murQ (C1I99_25885, A0A2W2CV94)
  N-acetyl-D-muramate 6-phosphate + H2O = N-acetyl-D-glucosamine 6-phosphate + (R)-lactate [RHEA:26410]
